Phospholipid metabolism in Micromonospora citrea

Class: Lipid metabolism. Proteins placed by automatic annotation (unreviewed entries).

Member: phosphate acyltransferase (EC 2.3.1.274). Genes: plsX (GA0070606_1864, A0A1C6UCS1)
  a fatty acyl-[ACP] + phosphate = an acyl phosphate + holo-[ACP] [RHEA:42292]
Other members. Genes: GA0070606_1735 (A0A1C6UAK4), GA0070606_6368 (A0A1C6W2Z6)
